Organism: Gossypium hirsutum
Source: MapMan bin assignment (PLAZA 5.0)

Genes assigned to this bin (4):
Gohir.A03G165300, Gohir.A13G060800, Gohir.D02G188500, Gohir.D13G060900

MapMan bin: Cellular respiration > tricarboxylic acid cycle > succinyl-CoA ligase heterodimer > subunit alpha
Identifier: 2.3.5.1
Parent bin: Cellular respiration > tricarboxylic acid cycle > succinyl-CoA ligase heterodimer
